Pathway: Pinene, camphor and geraniol degradation - Mycolicibacterium smegmatis MC2 155
KEGG pathway msg00907
Organism: Mycolicibacterium smegmatis MC2 155 (Prokaryotes > Bacteria > Actinomycetota > Mycolicibacterium)
Projected from a reference pathway through KEGG orthologs, so not all of it need apply to this organism.
Class: Metabolism > Metabolism of terpenoids and polyketides

Reactions
3-Hydroxy-3-(4-methylpent-3-en-1-yl)glutaryl-CoA => 7-Methyl-3-oxo-6-octenoyl-CoA. 3-Hydroxy-3-(4-methylpent-3-en-1-yl)glutaryl-CoA <=> 7-Methyl-3-oxo-6-octenoyl-CoA + Acetate (R08090, EC 4.1.3.4). Catalysed by hydroxymethylglutaryl-CoA lyase: MSMEI_1979, MSMEI_2027.
7-Methyl-3-oxo-6-octenoyl-CoA => 5-Methylhex-4-enoyl-CoA. 7-Methyl-3-oxo-6-octenoyl-CoA + CoA <=> 5-Methylhex-4-enoyl-CoA + Acetyl-CoA (R08091, EC 2.3.1.16). Catalysed by acetyl-CoA acyltransferase: fadA6 (MSMEI_2937), MSMEI_4709, MSMEI_5064, fadA5 (MSMEI_5835), fadA6 (MSMEI_5848).
(2E)-5-Methylhexa-2,4-dienoyl-CoA => 3-Hydroxy-5-methylhex-4-enoyl-CoA. (2E)-5-Methylhexa-2,4-dienoyl-CoA + H2O <=> 3-Hydroxy-5-methylhex-4-enoyl-CoA (R08093, EC 4.2.1.17). Catalysed by enoyl-CoA hydratase: echA17 (MSMEI_1018), echA17 (MSMEI_2269), echA12 (MSMEI_3058), MSMEI_4592, echA8 (MSMEI_5138); 3-hydroxyacyl-CoA dehydrogenase / enoyl-CoA hydratase / 3-hydroxybutyryl-CoA epimerase: fadB (MSMEI_5568).
3-Hydroxy-5-methylhex-4-enoyl-CoA => 5-Methyl-3-oxo-4-hexenoyl-CoA. 3-Hydroxy-5-methylhex-4-enoyl-CoA + NAD+ <=> 5-Methyl-3-oxo-4-hexenoyl-CoA + NADH + H+ (R08094, EC 1.1.1.35). Catalysed by 3-hydroxyacyl-CoA dehydrogenase / enoyl-CoA hydratase / 3-hydroxybutyryl-CoA epimerase: fadB.
5-Methyl-3-oxo-4-hexenoyl-CoA => 3-Methylcrotonyl-CoA. 5-Methyl-3-oxo-4-hexenoyl-CoA + CoA <=> 3-Methylcrotonyl-CoA + Acetyl-CoA (R08095, EC 2.3.1.16). Catalysed by acetyl-CoA acyltransferase: fadA6, MSMEI_4709, MSMEI_5064, fadA5.
cis-2-Methyl-5-isopropylhexa-2,5-dienoyl-CoA => 3-Hydroxy-2,6-dimethyl-5-methylene-heptanoyl-CoA. cis-2-Methyl-5-isopropylhexa-2,5-dienoyl-CoA + H2O <=> 3-Hydroxy-2,6-dimethyl-5-methylene-heptanoyl-CoA (R06411, EC 4.2.1.17). Catalysed by enoyl-CoA hydratase: echA17, echA12, MSMEI_4592, echA8; 3-hydroxyacyl-CoA dehydrogenase / enoyl-CoA hydratase / 3-hydroxybutyryl-CoA epimerase: fadB.
trans-2-Methyl-5-isopropylhexa-2,5-dienoyl-CoA => 3-Hydroxy-2,6-dimethyl-5-methylene-heptanoyl-CoA. trans-2-Methyl-5-isopropylhexa-2,5-dienoyl-CoA + H2O <=> 3-Hydroxy-2,6-dimethyl-5-methylene-heptanoyl-CoA (R06412, EC 4.2.1.17). Catalysed by enoyl-CoA hydratase: echA17, echA12, MSMEI_4592, echA8; 3-hydroxyacyl-CoA dehydrogenase / enoyl-CoA hydratase / 3-hydroxybutyryl-CoA epimerase: fadB.
Links (R)-(+)-Citronellal and Citronellate. (R)-(+)-Citronellal + NAD+ + H2O <=> Citronellate + NADH + H+ (R08087, EC 1.2.1.-). Catalysed by citronellol/citronellal dehydrogenase: MSMEI_1854, MSMEI_4757.
Links (S)-(-)-Citronellal and Citronellate. (S)-(-)-Citronellal + NAD+ + H2O <=> Citronellate + NADH + H+ (R08096, EC 1.2.1.-). Catalysed by citronellol/citronellal dehydrogenase: MSMEI_1854, MSMEI_4757.
Links beta-Citronellol and (R)-(+)-Citronellal. beta-Citronellol + NAD+ <=> (R)-(+)-Citronellal + NADH + H+ (R10125, EC 1.1.1.-). Catalysed by citronellol/citronellal dehydrogenase: MSMEI_1854, MSMEI_4757.
Links (-)-Citronellol and (S)-(-)-Citronellal. (-)-Citronellol + NAD+ <=> (S)-(-)-Citronellal + NADH + H+ (R10126, EC 1.1.1.-). Catalysed by citronellol/citronellal dehydrogenase: MSMEI_1854, MSMEI_4757.
